Organism: Thiospirochaeta perfilievii P, genome GCF_008329945.1 (Spirochaetota); 6 of 6 orthologous groups of one pathway present.

- RnfA, Na+-translocating ferredoxin:NAD+ oxidoreductase RNF, RnfA subunit (COG4657; EC 7.2.1.2): EW093_RS00180 (WP_149566443.1, 201 aa), EW093_RS03500 (WP_149567060.1, 201 aa)
  2 reduced [2Fe-2S]-[ferredoxin] + Na(+)(in) + NAD(+) + H(+) = 2 oxidized [2Fe-2S]-[ferredoxin] + Na(+)(out) + NADH
- RnfB, Na+-translocating ferredoxin:NAD+ oxidoreductase RNF, RnfB subunit (COG2878; EC 7.2.1.2): EW093_RS00170 (WP_149566441.1, 100 aa), EW093_RS03495 (WP_149567059.1, 271 aa), EW093_RS05445 (WP_149567421.1, 596 aa)
  2 reduced [2Fe-2S]-[ferredoxin] + Na(+)(in) + NAD(+) + H(+) = 2 oxidized [2Fe-2S]-[ferredoxin] + Na(+)(out) + NADH
- RnfC, Na+-translocating ferredoxin:NAD+ oxidoreductase  RNF, RnfC subunit (COG4656; EC 7.2.1.2): EW093_RS03520 (WP_149567064.1, 442 aa)
  2 reduced [2Fe-2S]-[ferredoxin] + Na(+)(in) + NAD(+) + H(+) = 2 oxidized [2Fe-2S]-[ferredoxin] + Na(+)(out) + NADH
- RnfD, Na+-translocating ferredoxin:NAD+ oxidoreductase  RNF, RnfD subunit (COG4658; EC 7.2.1.2): EW093_RS00195 (WP_149566446.1, 381 aa), EW093_RS03515 (WP_149567063.1, 343 aa)
  2 reduced [2Fe-2S]-[ferredoxin] + Na(+)(in) + NAD(+) + H(+) = 2 oxidized [2Fe-2S]-[ferredoxin] + Na(+)(out) + NADH
- RnfE, Na+-translocating ferredoxin:NAD+ oxidoreductase  RNF, RnfE subunit (COG4660; EC 7.2.1.2): EW093_RS00185 (WP_149566444.1, 239 aa), EW093_RS03505 (WP_149567061.1, 203 aa)
  2 reduced [2Fe-2S]-[ferredoxin] + Na(+)(in) + NAD(+) + H(+) = 2 oxidized [2Fe-2S]-[ferredoxin] + Na(+)(out) + NADH
- RnfG, Na+-translocating ferredoxin:NAD+ oxidoreductase RNF, RnfG subunit (COG4659; EC 7.2.1.2): EW093_RS00190 (WP_187759760.1, 179 aa), EW093_RS03510 (WP_149567062.1, 185 aa)
  2 reduced [2Fe-2S]-[ferredoxin] + Na(+)(in) + NAD(+) + H(+) = 2 oxidized [2Fe-2S]-[ferredoxin] + Na(+)(out) + NADH

Pathway or system: Na+-translocating Fd:NADH oxidoreductase.
